Glycolysis / Gluconeogenesis in Psychrobacter glaciei
Subsystem of Psychrobacter_glaciei_S2_bc02_testmultiplegenomes (TheMEMOLab/SalmonMicrobialGenomeAtlas_SMGA), a genome-scale metabolic model of Psychrobacter glaciei. It holds 16 reactions and 29 genes.
The model file names no subsystems; reactions are grouped by the subsystem or pathway that their identifiers have in BiGG, VMH, KEGG or MetaCyc, so a group may be only a fragment of its pathway.

- D-Glycerate 2-phosphate <-> H2O + Phosphoenolpyruvate in the cytosol. 2 phospho D glycerate hydro lyase phosphoenolpyruvate forming (EC 4.2.1.11), encoded by Psychrobacter_glaciei_S2_bc02__testmultiplegenomes.RAST.CDS.1205.
- NAD+ + Ethanol <-> H+ + NADH + Acetaldehyde in the cytosol. ethanol NAD plus oxidoreductase (EC 1.1.1.1, 1.1.1.71), encoded by Psychrobacter_glaciei_S2_bc02__testmultiplegenomes.RAST.CDS.351 or Psychrobacter_glaciei_S2_bc02__testmultiplegenomes.RAST.CDS.1864 or Psychrobacter_glaciei_S2_bc02__testmultiplegenomes.RAST.CDS.1812 or Psychrobacter_glaciei_S2_bc02__testmultiplegenomes.RAST.CDS.624.
- H2O + NAD+ + Acetaldehyde -> 2 H+ + NADH + Acetate in the cytosol. Acetaldehyde NAD plus oxidoreductase (EC 1.2.1.3, 1.2.1.5), encoded by Psychrobacter_glaciei_S2_bc02__testmultiplegenomes.RAST.CDS.1165 or Psychrobacter_glaciei_S2_bc02__testmultiplegenomes.RAST.CDS.723 or Psychrobacter_glaciei_S2_bc02__testmultiplegenomes.RAST.CDS.39 or Psychrobacter_glaciei_S2_bc02__testmultiplegenomes.RAST.CDS.3166 or Psychrobacter_glaciei_S2_bc02__testmultiplegenomes.RAST.CDS.183 or Psychrobacter_glaciei_S2_bc02__testmultiplegenomes.RAST.CDS.184.
- ATP + CoA + Acetate -> H+ + Diphosphate + AMP + Acetyl-CoA in the cytosol. Acetate CoA ligase AMP forming (EC 6.2.1.1), encoded by (Psychrobacter_glaciei_S2_bc02__testmultiplegenomes.RAST.CDS.854 or Psychrobacter_glaciei_S2_bc02__testmultiplegenomes.RAST.CDS.853) or (Psychrobacter_glaciei_S2_bc02__testmultiplegenomes.RAST.CDS.2290 or Psychrobacter_glaciei_S2_bc02__testmultiplegenomes.RAST.CDS.2289).
- H2O + NADP+ + Acetaldehyde -> 2 H+ + NADPH + Acetate in the cytosol. Acetaldehyde NADP plus oxidoreductase (EC 1.2.1.3, 1.2.1.4, 1.2.1.5), encoded by Psychrobacter_glaciei_S2_bc02__testmultiplegenomes.RAST.CDS.913 or Psychrobacter_glaciei_S2_bc02__testmultiplegenomes.RAST.CDS.275 or Psychrobacter_glaciei_S2_bc02__testmultiplegenomes.RAST.CDS.274.
- D-Glucose 6-phosphate -> D-Glucose 1-phosphate in the cytosol. alpha D Glucose 1 phosphate 1 6 phosphomutase (EC 5.4.2.2, 5.4.2.5), encoded by unknown gene.
- D-Glycerate 2-phosphate <-> 3-Phospho-D-glycerate in the cytosol. 2 Phospho D glycerate 2 3 phosphomutase (EC 5.4.2.1, 5.4.2.11, 5.4.2.12), encoded by Psychrobacter_glaciei_S2_bc02__testmultiplegenomes.RAST.CDS.2959.
- ATP + 3-Phospho-D-glycerate <-> ADP + 3-Phospho-D-glyceroyl phosphate in the cytosol. ATP 3 phospho D glycerate 1 phosphotransferase (EC 2.7.2.3), encoded by Psychrobacter_glaciei_S2_bc02__testmultiplegenomes.RAST.CDS.2971.
- Phosphate + NAD+ + Glyceraldehyde 3-phosphate <-> H+ + NADH + 3-Phospho-D-glyceroyl phosphate in the cytosol. D glyceraldehyde 3 phosphate NAD plus oxidoreductase phosphorylating (EC 1.2.1.12, 1.2.1.59), encoded by Psychrobacter_glaciei_S2_bc02__testmultiplegenomes.RAST.CDS.1163.
- H+ + NADPH + 3-Phospho-D-glyceroyl phosphate -> Phosphate + NADP+ + Glyceraldehyde 3-phosphate in the cytosol. D glyceraldehyde 3 phosphate NADP plus oxidoreductase phosphorylating (EC 1.2.1.13, 1.2.1.59), encoded by Psychrobacter_glaciei_S2_bc02__testmultiplegenomes.RAST.CDS.1083.
- Glyceraldehyde 3-phosphate <-> Dihydroxyacetone phosphate in the cytosol. D glyceraldehyde 3 phosphate aldose ketose isomerase (EC 5.3.1.1), encoded by Psychrobacter_glaciei_S2_bc02__testmultiplegenomes.RAST.CDS.2068.
- Beta D glucose 6 phosphate <-> D-Fructose 6-phosphate in the cytosol. beta D Glucose 6 phosphate ketol isomerase (EC 5.3.1.9), encoded by Psychrobacter_glaciei_S2_bc02__testmultiplegenomes.RAST.CDS.2155.
- H+ + Pyruvate + Thiamine diphosphate -> CO2 + Hydroxy ethyl Thiamin diphosphate in the cytosol. pyruvate thiamin diphosphate acetaldehydetransferase decarboxylating (EC 1.2.4.1, 2.2.1.6, 4.1.1.1), encoded by (Psychrobacter_glaciei_S2_bc02__testmultiplegenomes.RAST.CDS.2756 and Psychrobacter_glaciei_S2_bc02__testmultiplegenomes.RAST.CDS.2757) or Psychrobacter_glaciei_S2_bc02__testmultiplegenomes.RAST.CDS.3158 or Psychrobacter_glaciei_S2_bc02__testmultiplegenomes.RAST.CDS.766.
- Hydroxy ethyl Thiamin diphosphate -> Thiamine diphosphate + Acetaldehyde in the cytosol. R00755 (EC 4.1.1.1), encoded by Psychrobacter_glaciei_S2_bc02__testmultiplegenomes.RAST.CDS.3158.
- Hydroxy ethyl Thiamin diphosphate + Lipoamide -> Thiamine diphosphate + S-Acetyldihydrolipoamide in the cytosol. R03270 (EC 1.2.4.1), encoded by Psychrobacter_glaciei_S2_bc02__testmultiplegenomes.RAST.CDS.766.
- CoA + S-Acetyldihydrolipoamide -> Acetyl-CoA + Dihydrolipoamide in the cytosol. acetyl CoA enzyme N6 dihydrolipoyllysine S acetyltransferase (EC 2.3.1.12), encoded by Psychrobacter_glaciei_S2_bc02__testmultiplegenomes.RAST.CDS.765.

Genes: Psychrobacter_glaciei_S2_bc02__testmultiplegenomes.RAST.CDS.2756, Psychrobacter_glaciei_S2_bc02__testmultiplegenomes.RAST.CDS.2757, Psychrobacter_glaciei_S2_bc02__testmultiplegenomes.RAST.CDS.3158, Psychrobacter_glaciei_S2_bc02__testmultiplegenomes.RAST.CDS.766, Psychrobacter_glaciei_S2_bc02__testmultiplegenomes.RAST.CDS.854, Psychrobacter_glaciei_S2_bc02__testmultiplegenomes.RAST.CDS.853, Psychrobacter_glaciei_S2_bc02__testmultiplegenomes.RAST.CDS.2290, Psychrobacter_glaciei_S2_bc02__testmultiplegenomes.RAST.CDS.2289, Psychrobacter_glaciei_S2_bc02__testmultiplegenomes.RAST.CDS.1205, Psychrobacter_glaciei_S2_bc02__testmultiplegenomes.RAST.CDS.1165, Psychrobacter_glaciei_S2_bc02__testmultiplegenomes.RAST.CDS.723, Psychrobacter_glaciei_S2_bc02__testmultiplegenomes.RAST.CDS.39, Psychrobacter_glaciei_S2_bc02__testmultiplegenomes.RAST.CDS.3166, Psychrobacter_glaciei_S2_bc02__testmultiplegenomes.RAST.CDS.183, Psychrobacter_glaciei_S2_bc02__testmultiplegenomes.RAST.CDS.184, Psychrobacter_glaciei_S2_bc02__testmultiplegenomes.RAST.CDS.913, Psychrobacter_glaciei_S2_bc02__testmultiplegenomes.RAST.CDS.275, Psychrobacter_glaciei_S2_bc02__testmultiplegenomes.RAST.CDS.274, Psychrobacter_glaciei_S2_bc02__testmultiplegenomes.RAST.CDS.351, Psychrobacter_glaciei_S2_bc02__testmultiplegenomes.RAST.CDS.1864, Psychrobacter_glaciei_S2_bc02__testmultiplegenomes.RAST.CDS.1812, Psychrobacter_glaciei_S2_bc02__testmultiplegenomes.RAST.CDS.624, Psychrobacter_glaciei_S2_bc02__testmultiplegenomes.RAST.CDS.2068, Psychrobacter_glaciei_S2_bc02__testmultiplegenomes.RAST.CDS.1163, Psychrobacter_glaciei_S2_bc02__testmultiplegenomes.RAST.CDS.1083, Psychrobacter_glaciei_S2_bc02__testmultiplegenomes.RAST.CDS.2971, Psychrobacter_glaciei_S2_bc02__testmultiplegenomes.RAST.CDS.2959, Psychrobacter_glaciei_S2_bc02__testmultiplegenomes.RAST.CDS.765, Psychrobacter_glaciei_S2_bc02__testmultiplegenomes.RAST.CDS.2155